# Phosphotransferase system (PTS) - Sphingobium cloacae
KEGG pathway sclo02060
Organism: Sphingobium cloacae (Prokaryotes > Bacteria > Alphaproteobacteria > Sphingobium)
Genes are placed on KEGG's reference pathway by orthology. The organism may not use every step.
Only part of this genome's gene assignments is listed here.
Class: Environmental Information Processing > Membrane transport

Interactions and regulation (reference wiring, genes placed by orthology)
D-Mannose is linked to SCLO_1028400 [manXa] (relation type not given).
SCLO_1028400 [manXa] is linked to D-Mannose 6-phosphate (relation type not given).
Nitrogen is linked to SCLO_1022010 [ptsN] (relation type not given).

Genes
SCLO_1028400: PTS mannose-specific IIA component [K02793; EC 2.7.1.191]
SCLO_1022010: PTS lactose transporter subunit IIC [K02806; EC 2.7.1.-]
SCLO_1014930: phosphotransferase system enzyme I [K08484; EC 2.7.3.9]
